EMBL GEMs Nostoc punctiforme PCC 73102 ATCC 29133 PCC 73102: Glycine, serine, alanine, and threonine metabolism
Organism: Nostoc punctiforme PCC 73102 ATCC 29133 PCC 73102
3 reactions and 2 genes.
The model file names no subsystems; reactions are grouped by the subsystem or pathway that their identifiers have in BiGG, VMH, KEGG or MetaCyc, so a group may be only a fragment of its pathway.

1. HSDx, EC 1.1.1.3
   L-Homoserine + NAD+ <-> L-Aspartate 4-semialdehyde + H+ + NADH  (cytosol)
   Genes: WP_012409281.1

2. L-allo-Threonine Aldolase, EC 4.1.2.5
   L-Allo-threonine -> Acetaldehyde + Glycine  (cytosol)
   Genes: WP_012408157.1

3. Threonine aldolase, EC 4.1.2.5
   L-Threonine -> Acetaldehyde + Glycine  (cytosol)
   Genes: WP_012408157.1

Genes: WP_012409281.1, WP_012408157.1